Organism: Paralcaligenes KSB-10, genome GCF_021266465.1 (Betaproteobacteria); 10 of 11 orthologous groups of one pathway present.

- PrsA, Phosphoribosylpyrophosphate synthetase (COG0462; EC 2.7.6.1): LSG25_RS19395 (WP_232742499.1, 316 aa)
- HisG, ATP phosphoribosyltransferase (COG0040; EC 2.4.2.17): LSG25_RS14680 (WP_232741655.1, 221 aa)
- HisI2, Phosphoribosyl-ATP pyrophosphohydrolase (COG0140; EC 3.6.1.31): LSG25_RS14715 (WP_232741662.1, 117 aa)
- HisI1, Phosphoribosyl-AMP cyclohydrolase (COG0139; EC 3.5.4.19): LSG25_RS14710 (WP_232741661.1, 134 aa)
- HisA, Phosphoribosylformimino-5-aminoimidazole carboxamide ribonucleotide (ProFAR) isomerase (COG0106; EC 5.3.1.16): LSG25_RS14700 (WP_232741659.1, 247 aa)
- HisF, Imidazole glycerol-phosphate, synthase subunit (COG0107; EC 4.3.2.10): LSG25_RS14705 (WP_232741660.1, 269 aa)
- HisH, Imidazole glycerol-phosphate synthase, glutamine amidotransferase subunit (COG0118; EC 4.3.2.10): LSG25_RS14695 (WP_232741658.1, 217 aa)
- HisB2, Imidazole glycerol-phosphate dehydratase (COG0131; EC 4.2.1.19): LSG25_RS14690 (WP_232741657.1, 195 aa)
- HisB1/GmhB, Histidinol phosphatase, HAD superfamily (COG0241; EC 3.1.3.15): LSG25_RS07895 (WP_232744133.1, 179 aa)
- HisD, Histidinol dehydrogenase (COG0141; EC 1.1.1.23): LSG25_RS14685 (WP_232741656.1, 434 aa), LSG25_RS14785 (WP_305072044.1, 447 aa)
Not found in this genome: HIS2 (COG1387)

Pathway or system: Histidine biosynthesis.
